UDP-alpha-D-xylose biosynthesis in Winogradskyella aurantia

Class: Nucleotide-sugar biosynthesis. Proteins placed by automatic annotation (unreviewed entries).

Other members. Genes: CA834_07170 (A0A265UVQ9)
